Longevity regulating pathway - multiple species - Tupaia chinensis (Chinese tree shrew)
KEGG pathway tup04213
Organism: Tupaia chinensis (Chinese tree shrew) (Eukaryotes > Animals > Mammals > Scandentia)
The steps and any description are KEGG's general ones. This genome's genes are matched to them by orthology.
Class: Organismal Systems > Aging

Interactions and regulation (reference wiring, genes placed by orthology)
- Key: -> activation, -| inhibition, => induced expression, =| repressed expression, --- binding, -+- dissociation, ..> indirect effect, -/- lost interaction, ... state change.
- INS -> INSR
- INSR -> IRS1/IRS4/106735628 [IRS3]
- IRS1/IRS4/106735628 [IRS3] -> PIK3CA group (PIK3CA, PIK3CD, PIK3CB, PIK3R2, PIK3R3, PIK3R1, 106736453 [PIK3CA_B_D])
- PIK3CA group -> Phosphatidylinositol-3,4,5-trisphosphate
- Phosphatidylinositol-3,4,5-trisphosphate -> AKT2/AKT3/AKT1
- AKT2/AKT3/AKT1 -> ADCY1 group (ADCY1, ADCY2, ADCY3, ADCY4, ADCY5, ADCY6, ADCY7, ADCY8, ADCY9)
- AKT2/AKT3/AKT1 -| FOXO1/FOXO3 (phosphorylation)
- AKT2/AKT3/AKT1 -> MTOR/RPTOR/AKT1S1 (phosphorylation)
- AKT2/AKT3/AKT1 -> PRKAA2 group (PRKAA2, PRKAA1, PRKAB1, PRKAB2, PRKAG3, PRKAG1, PRKAG2) (indirect effect)
- ADCY1 group -> 3',5'-Cyclic AMP
- 3',5'-Cyclic AMP -> PRKACA/PRKACB
- PRKACA/PRKACB -| FOXO1/FOXO3 (phosphorylation)
- FOXO1/FOXO3 => SOD2; CAT; ATG5
- PRKAA2 group -| MTOR/RPTOR/AKT1S1
- MTOR/RPTOR/AKT1S1 -> RPS6KB2/RPS6KB1 (phosphorylation)
- IGF1 -> IGF1R
- IGF1R -> HRAS/KRAS/NRAS
- HRAS/KRAS/NRAS -> PIK3CA group
- INS/IGF1 -> IGF1R
- IGF1R -> IRS1; PIK3CA group
- IRS1 -> PIK3CA group
- AKT2/AKT3/AKT1 -| FOXO3 (phosphorylation)
- AKT2/AKT3/AKT1 -> MTOR/RPTOR (phosphorylation)
- FOXO3 => SOD2/SOD1; HSPA1L group (HSPA1L, HSPA1A, HSPA8, HSPA6, CRYAB, 102492021 [HSPA1_6_8], 102499912 [HSPA1_6_8])
- MTOR/RPTOR -> RPS6KB2/RPS6KB1 (phosphorylation)
- MTOR/RPTOR -| EIF4EBP2
- EIF4EBP2 => SOD2/SOD1; HSPA1L group
- SIRT1 -> FOXO1/FOXO3
- PRKAA2 group -| MTOR/RPTOR
- HDAC1/HDAC2 -| SIRT1 (indirect effect)
- INSR -> IRS1; PIK3CD group (PIK3CA, PIK3CD, PIK3CB, 106736453 [PIK3CA_B_D])
- IRS1 -> PIK3CD group
- PIK3CD group -> Phosphatidylinositol-3,4,5-trisphosphate
- RPS6KB2/RPS6KB1 -| FOXA2
- FOXA2 => SOD2; CAT
- FOXO3 => SOD2; CAT
- SIRT1 -> FOXO3

Genes
- PIK3CA (102483329): phosphatidylinositol 4,5-bisphosphate 3-kinase catalytic subunit alpha isoform [K00922; EC 2.7.1.153]
- PIK3CD (102500530): phosphatidylinositol-4,5-bisphosphate 3-kinase catalytic subunit delta [K00922; EC 2.7.1.153]
- PIK3CB (102502163): phosphatidylinositol-4,5-bisphosphate 3-kinase catalytic subunit beta [K00922; EC 2.7.1.153]
- 106736453: phosphatidylinositol 4,5-bisphosphate 3-kinase catalytic subunit alpha isoform-like [K00922; EC 2.7.1.153]
- PIK3R2 (102469401): phosphoinositide-3-kinase regulatory subunit 2 [K02649]
- PIK3R3 (102484444): phosphoinositide-3-kinase regulatory subunit 3 [K02649]
- PIK3R1 (102484500): phosphoinositide-3-kinase regulatory subunit 1 [K02649]
- HRAS (102493230): HRas proto-oncogene, GTPase [K02833]
- HSPA1L (102477173): heat shock protein family A (Hsp70) member 1 like [K03283]
- HSPA1A (102477588): heat shock protein family A (Hsp70) member 1A [K03283]
- HSPA8 (102488085): heat shock protein family A (Hsp70) member 8 [K03283]
- 102492021: heat shock cognate 71 kDa protein-like [K03283]
- HSPA6 (102498690): heat shock protein family A (Hsp70) member 6 [K03283]
- 102499912: heat shock cognate 71 kDa protein-like [K03283]
- CLPB (102503009): ATP-dependent Clp protease ATP-binding subunit ClpB [K03695]
- CAT (102482762): catalase [K03781; EC 1.11.1.6]
- PRKACA (102478525): protein kinase cAMP-activated catalytic subunit alpha [K04345; EC 2.7.11.11]
- PRKACB (102502506): protein kinase cAMP-activated catalytic subunit beta [K04345; EC 2.7.11.11]
- AKT2 (102472172): AKT serine/threonine kinase 2 [K04456; EC 2.7.11.1]
- AKT3 (102474297): AKT serine/threonine kinase 3 [K04456; EC 2.7.11.1]
- AKT1 (102492771): AKT serine/threonine kinase 1 [K04456; EC 2.7.11.1]
- INS (102481191): insulin [K04526]
- INSR (102469167): insulin receptor [K04527; EC 2.7.10.1]
- SOD2 (102496112): superoxide dismutase 2 [K04564; EC 1.15.1.1]
- SOD1 (102500056): superoxide dismutase 1 [K04565; EC 1.15.1.1]
- RPS6KB2 (102475423): ribosomal protein S6 kinase B2 [K04688; EC 2.7.11.1]
- RPS6KB1 (102493152): ribosomal protein S6 kinase B1 [K04688; EC 2.7.11.1]
- IGF1R (102473496): insulin like growth factor 1 receptor [K05087; EC 2.7.10.1]
- IGF1 (102490248): insulin like growth factor 1 [K05459]
- HDAC1 (102468100): histone deacetylase 1 [K06067; EC 3.5.1.98]
- HDAC2 (102503291): histone deacetylase 2 [K06067; EC 3.5.1.98]
- PRKAA2 (102491119): protein kinase AMP-activated catalytic subunit alpha 2 [K07198; EC 2.7.11.31]
- PRKAA1 (106735707): protein kinase AMP-activated catalytic subunit alpha 1 [K07198; EC 2.7.11.31]
- PRKAB1 (102471560): protein kinase AMP-activated non-catalytic subunit beta 1 [K07199]
- PRKAB2 (102477154): protein kinase AMP-activated non-catalytic subunit beta 2 [K07199]
- PRKAG3 (102471857): protein kinase AMP-activated non-catalytic subunit gamma 3 [K07200]
- PRKAG1 (102498498): protein kinase AMP-activated non-catalytic subunit gamma 1 [K07200]
- PRKAG2 (102502947): 5'-AMP-activated protein kinase subunit gamma-2 [K07200]
- FOXO1 (102489658): forkhead box O1 [K07201]
- MTOR (102485262): mechanistic target of rapamycin [K07203; EC 2.7.11.1]
- RPTOR (102470795): regulatory associated protein of MTOR complex 1 [K07204]
- KRAS (102500069): KRAS proto-oncogene, GTPase [K07827]
- NRAS (102496534): neuroblastoma RAS viral oncogene homolog [K07828]
- FOXA2 (102479548): hepatocyte nuclear factor 3-beta [K08035]
- ADCY1 (102468873): adenylate cyclase 1 [K08041; EC 4.6.1.1]
- ADCY2 (102492353): adenylate cyclase 2 [K08042; EC 4.6.1.1]
- ADCY3 (102477532): adenylate cyclase 3 [K08043; EC 4.6.1.1]
- ADCY4 (102490273): adenylate cyclase 4 [K08044; EC 4.6.1.1]
- ADCY5 (102490639): adenylate cyclase 5 [K08045; EC 4.6.1.1]
- ADCY6 (102468478): adenylate cyclase 6 [K08046; EC 4.6.1.1]
- ADCY7 (102496578): adenylate cyclase 7 [K08047; EC 4.6.1.1]
- ADCY8 (102472317): adenylate cyclase 8 [K08048; EC 4.6.1.1]
- ADCY9 (102477344): adenylate cyclase 9 [K08049; EC 4.6.1.1]
- ATG5 (102473456): autophagy related 5 [K08339]
- FOXO3 (102479628): forkhead box O3 [K09408]
- CRYAB (102481409): crystallin, alpha B [K09542]
- SIRT1 (102484296): sirtuin 1 [K11411; EC 2.3.1.286]
- IRS1 (102496620): insulin receptor substrate 1 [K16172]
- AKT1S1 (102485528): AKT1 substrate 1 [K16184]
- 106735628: insulin receptor substrate 3 [K17445]
- IRS4 (102489416): insulin receptor substrate 4 [K17446]
- EIF4EBP2 (102479154): eukaryotic translation initiation factor 4E binding protein 2 [K18644]
